# Protein translocation > peroxisome > importomer translocation system > receptor export system > Pex1-Pex6 subcomplex

Organism: Panicum hallii
Source: MapMan bin assignment (PLAZA 5.0)

Protein translocation > peroxisome > importomer translocation system > receptor export system > Pex1-Pex6 subcomplex > component Pex1 (1):
Pahal.6G299900

Protein translocation > peroxisome > importomer translocation system > receptor export system > Pex1-Pex6 subcomplex > component Pex6 (1):
Pahal.7G292300

Identifier: 23.4.1.5.1
Parent bin: Protein translocation > peroxisome > importomer translocation system > receptor export system
Child terms with annotated genes: Protein translocation > peroxisome > importomer translocation system > receptor export system > Pex1-Pex6 subcomplex > component Pex1 (1); Protein translocation > peroxisome > importomer translocation system > receptor export system > Pex1-Pex6 subcomplex > component Pex6 (1)
